Organism: Callithrix jacchus

Ligands in cell-cell communication lists:
GPC1: listed by ConnectomeDB2025; inferred from the human pair; PMID 23911103
GPC3: listed by ConnectomeDB2025; inferred from the human pair; PMID 23911103
GPC4: listed by ConnectomeDB2025; inferred from the human pair; PMID 23911103
GPC5: listed by ConnectomeDB2025; inferred from the human pair; PMID 23911103
GPC6: listed by ConnectomeDB2025; inferred from the human pair; PMID 23911103
NRXN1: listed by ConnectomeDB2025; inferred from the human pair; PMID 20064387, 23911103, 31995730

Receptor: LRRTM4